# Protein export - Serratia odorifera
KEGG pathway sof03060
Organism: Serratia odorifera (Prokaryotes > Bacteria > Enterobacteria > Serratia)
Derived from the reference map by orthology, which does not show that the pathway is active here.
Class: Genetic Information Processing > Folding, sorting and degradation

Genes
secY (NCTC11214_01262): preprotein translocase subunit SecY [K03076]
secE (NCTC11214_02076): Preprotein translocase subunit SecE [K03073]
secG (NCTC11214_01116): Preprotein translocase band 1 subunit [K03075]
secD (NCTC11214_00436): preprotein translocase subunit SecD [K03072]
secF (NCTC11214_00435): preprotein translocase subunit SecF [K03074]
yajC (NCTC11214_00437): preprotein translocase subunit YajC [K03210]
yidC_1 (NCTC11214_01752): Oxa1Ec [K03217]
secA (NCTC11214_00753): preprotein translocase subunit SecA [K03070; EC 7.4.2.8]
secB (NCTC11214_01604): Protein-export protein SecB [K03071]
secM (NCTC11214_00754): Secretion monitor precursor [K13301]
ffh (NCTC11214_00642): p48 [K03106; EC 3.6.5.4]
ftsY (NCTC11214_02002): Cell division protein FtsY [K03110]
tatA_2 (NCTC11214_02048): Sec-independent protein translocase protein TatA [K03116]
tatB (NCTC11214_02049): Sec-independent protein translocase protein TatB [K03117]
tatC (NCTC11214_02050): Sec-independent protein translocase protein TatC [K03118]
tatA_1 (NCTC11214_00278): Sec-independent protein translocase protein TatA [K03425]
lepB (NCTC11214_02993): Signal peptidase I [K03100; EC 3.4.21.89]
lspA (NCTC11214_00831): Lipoprotein signal peptidase [K03101; EC 3.4.23.36]
